L-kynurenine degradation in Haloactinospora alba

Class: Amino-acid degradation. Proteins placed by automatic annotation (unreviewed entries).

Sub-pathway: L-alanine and anthranilate from L-kynurenine
Step 1 of 1: kynureninase (EC 3.7.1.3). Genes: kynU (FHX37_1100, A0A543NH73)
  L-kynurenine + H2O = anthranilate + L-alanine + H(+) [RHEA:16813]
  3-hydroxy-L-kynurenine + H2O = 3-hydroxyanthranilate + L-alanine + H(+) [RHEA:25143]
